Pathway: Novobiocin biosynthesis - Suicoccus acidiformans
KEGG pathway abae00401
Organism: Suicoccus acidiformans (Prokaryotes > Bacteria > Bacilli > Suicoccus)
Genes are placed on KEGG's reference pathway by orthology. The organism may not use every step.
Class: Metabolism > Biosynthesis of other secondary metabolites

Reactions:
* L-Tyrosine <=> 3-(4-Hydroxyphenyl)pyruvate. L-Tyrosine + 2-Oxoglutarate <=> 3-(4-Hydroxyphenyl)pyruvate + L-Glutamate (R00734, EC 2.6.1.1, 2.6.1.9). Catalysed by aspartate aminotransferase: CL176_10145; histidinol-phosphate aminotransferase: CL176_07155, CL176_11815.
* Prephenate => 3-(4-Hydroxyphenyl)pyruvate. Prephenate + NAD+ <=> 3-(4-Hydroxyphenyl)pyruvate + CO2 + NADH + H+ (R01728, EC 1.3.1.12). Catalysed by prephenate dehydrogenase: CL176_11225.
